One subsystem of EMBL GEMs Desulfitobacterium dichloroeliminans LMG P 21439, a genome-scale metabolic model of Desulfitobacterium dichloroeliminans LMG P 21439: 3 reactions and 2 genes.
The model file names no subsystems; reactions are grouped by the subsystem or pathway that their identifiers have in BiGG, VMH, KEGG or MetaCyc, so a group may be only a fragment of its pathway.

reaction | equation | compartment | EC | gene rule | PMID
Acetoin dehydrogenase | NAD+ + R Acetoin → H+ + NADH + Diacetyl | cytosol | 1.1.1.303 | WP_015262150.1 | -
Acetoin dehydrogenase | NADP+ + R Acetoin → H+ + NADPH + Diacetyl | cytosol | - | WP_015262150.1 | -
HCO3 equilibration reaction | CO2 + H2O ⇌ H+ + Bicarbonate | cytosol | 4.2.1.1 | WP_015262258.1 (can also be spontaneous) | -

Genes: WP_015262150.1, WP_015262258.1

Subsystem: Butanoate metabolism